Phytohormone action > gibberellin > transport
Aegilops tauschii, MapMan bin assignment (PLAZA 5.0)

Identifier: 11.6.4
Parent bin: Phytohormone action > gibberellin
Child terms with annotated genes: Phytohormone action > gibberellin > transport > multi-functional transporter (NPF3.1) (1)

Phytohormone action > gibberellin > transport > multi-functional transporter (NPF3.1) (1):
- AET7Gv20521200
